Vancomycin resistance - Candidatus Thiothrix sulfatifontis
KEGG pathway tsj01502
Organism: Candidatus Thiothrix sulfatifontis (Prokaryotes > Bacteria > other Gammaproteobacteria > Thiothrix)
Projected from a reference pathway through KEGG orthologs, so not all of it need apply to this organism.
Only part of this genome's gene assignments is listed here.
Class: Human Diseases > Drug resistance: antimicrobial

[Genes]
- mraY (L3K52_07645): phospho-N-acetylmuramoyl-pentapeptide-transferase [K01000; EC 2.7.8.13]
- alr (L3K52_13925): alanine racemase [K01775; EC 5.1.1.1]
- murG (L3K52_07660): UDP-N-acetylglucosamine--N-acetylmuramyl-(pentapeptide) pyrophosphoryl-undecaprenol N-acetylglucosamine transferase [K02563; EC 2.4.1.227]
